Organism: Aquabacterium olei. Proteins placed by automatic annotation (unreviewed entries).

Sub-pathway: isocitrate from oxaloacetate
Step 1 of 2: citrate synthase (unknown stereospecificity) (EC 2.3.3.16); citrate (Si)-synthase (EC 2.3.3.1). Genes: gltA (DEH84_12245, A0A2U8FSQ6)
  oxaloacetate + acetyl-CoA + H2O = citrate + CoA + H(+) [RHEA:16845]
Step 1 of 2: citrate synthase (unknown stereospecificity) (EC 2.3.3.16); citrate (Si)-synthase (EC 2.3.3.1); 2-methylcitrate synthase (EC 2.3.3.5). Genes: DEH84_12305 (A0A2U8FSR8)
  oxaloacetate + acetyl-CoA + H2O = citrate + CoA + H(+) [RHEA:16845]
  propanoyl-CoA + oxaloacetate + H2O = (2S,3S)-2-methylcitrate + CoA + H(+) [RHEA:23780]
Step 2 of 2: aconitate hydratase (EC 4.2.1.3). Genes: acnA (DEH84_12385, A0A2U8FV83)
  citrate = D-threo-isocitrate [RHEA:10336]
Step 2 of 2: aconitate hydratase (EC 4.2.1.3); 2-methylisocitrate dehydratase (EC 4.2.1.99). Genes: acnB (DEH84_12340, A0A2U8FW73)
  citrate = D-threo-isocitrate [RHEA:10336]
  (2S,3R)-3-hydroxybutane-1,2,3-tricarboxylate = 2-methyl-cis-aconitate + H2O [RHEA:17941]

Sub-pathway: succinate from succinyl-CoA (ligase route)
Step 1 of 1: succinate--CoA ligase (ADP-forming) (EC 6.2.1.5); succinate--CoA ligase (GDP-forming) (EC 6.2.1.4). Genes: sucD (DEH84_02365, A0A2U8FMX5), sucC (DEH84_02360, A0A2U8FN52)
  succinate + ATP + CoA = succinyl-CoA + ADP + phosphate [RHEA:17661]
  GTP + succinate + CoA = succinyl-CoA + GDP + phosphate [RHEA:22120]

Sub-pathway: fumarate from succinate (eukaryal route)
Step 1 of 1: succinate dehydrogenase (EC 1.3.5.1). Genes: DEH84_12260 (A0A2U8FSS0)
  a quinone + succinate = fumarate + a quinol [RHEA:40523]

Sub-pathway: (S)-malate from fumarate
Step 1 of 1: fumarate hydratase (EC 4.2.1.2). Genes: fumC (DEH84_03825, A0A2U8FWA9)
  (S)-malate = fumarate + H2O [RHEA:12460]

Not placed at a step:
Other members. Genes: sdhD (DEH84_12265, A0A2U8FUL3)

Pathway: tricarboxylic acid cycle (carbohydrate metabolism) in Aquabacterium olei.
